EMBL GEMs Salinicoccus luteus DSM 17002: genome-scale metabolic model of Salinicoccus luteus DSM 17002
Built automatically with CarveMe from the RefSeq genome (Machado et al. 2018, PMID 30192979).

The model has 1233 reactions, 888 metabolites and 680 genes. Metabolites by compartment: cytosol 663, extracellular space 139, periplasm 86.
The model file names no subsystems; reactions are grouped by the subsystem or pathway that their identifiers have in BiGG, VMH, KEGG or MetaCyc, so a group may be only a fragment of its pathway.

Subsystems (reactions, genes):
- Exchange and demand reactions: 140, 0
- Alternate Carbon Metabolism: 95, 62
- Nucleotide Salvage Pathway: 93, 40
- Cofactor and Prosthetic Group Biosynthesis: 93, 90
- Transport: 89, 85
- Cell Envelope Biosynthesis: 67, 26
- Transport, Inner Membrane: 61, 29
- Glycerophospholipid metabolism: 49, 9
- Transport, extracellular: 44, 36
- Transport, Outer Membrane Porin: 27, 0
- Inorganic Ion Transport and Metabolism: 26, 10
- Purine and Pyrimidine Biosynthesis: 22, 26
- Methionine Metabolism: 22, 18
- Arginine and proline metabolism: 21, 21
- Glycolysis / Gluconeogenesis: 21, 32
- Tyrosine, Tryptophan, and Phenylalanine Metabolism: 19, 18
- Membrane Lipid Metabolism: 18, 14
- Valine, leucine, and isoleucine metabolism: 17, 12
- Amino acids and related molecules: 15, 11
- Histidine metabolism: 15, 15
- Oxidative Phosphorylation: 15, 17
- Threonine and Lysine Metabolism: 13, 16
- Citric Acid Cycle: 12, 18
- Cysteine Metabolism: 12, 15
- Pentose phosphate pathway: 11, 15
- Reactions with no subsystem: 10, 9
- Carbohydrates and related molecules: 10, 10
- Glycine and Serine Metabolism: 10, 10
- Nucleotides and nucleic acids: 9, 2
- Pyruvate metabolism: 8, 10
- Phosphate and sulfur: 8, 3
- Aromatic Compounds Degradation, B Ketoadipate pathway: 7, 2
- Folate Metabolism: 7, 8
- Valine, leucine and isoleucine degradation: 6, 4
- Transport, Outer Membrane: 5, 0
- 4 hydroxyphenylacetate catabolism: 5, 1
- Sulfur metabolism: 5, 3
- Fatty Acid Metabolism: 5, 0
- Anaplerotic Reactions: 5, 5
- TCA cycle: 4, 6
- Alanine and Aspartate Metabolism: 4, 5
- Nitrogen metabolism: 4, 3
- Butanoate metabolism: 4, 6
- Pyrimidine metabolism: 4, 3
- Amino Acid Metabolism: 3, 2
- Glycerolipid metabolism: 3, 5
- Methylglyoxal Metabolism: 3, 6
- Nucleotide Metabolism: 3, 3
- Glutamate metabolism: 3, 5
- Glyoxylate Metabolism: 3, 2
- Fatty acid synthesis: 3, 2
- Coenzymes and prosthetic groups: 3, 2
- Fatty Acid Degradation: 2, 2
- Lipids: 2, 3
- Nucleotides: 2, 2
- Purine metabolism: 2, 1
- Aromatic Compound degradation: 2, 1
- Aromatic Compounds Degradation, Toluene Pathway: 2, 0
- Lipid & Cell Wall Metabolism: 2, 1
- Membrane bioenergetics: 2, 1
- Riboflavin metabolism: 2, 2
- Polyprenyl Metabolism: 2, 1
- Wood Ljungadhl Pathway: 2, 1
- Galactose metabolism: 2, 1
- Glyoxylate and dicarboxylate metabolism: 2, 3
- Vitamins and Cofactor Biosynthesis: 2, 0
- NAD Metabolism: 2, 2
- Biomass and maintenance functions: 2, 2
- Respiration: 2, 2
- Benzoate degradation: 1, 1
- Urea cycle and metabolism of amino groups: 1, 1
- Vitamins & Cofactor Biosynthesis: 1, 1
- Propanoate metabolism: 1, 2
- Pyruvate Met: 1, 1
- Stickland Reaction: 1, 1
- Redox Metabolism: 1, 1
- ATP-driven transport: 1, 3
- Urea cycle/amino group metabolism: 1, 1
- Other Amino Acid Metabolism: 1, 1
- Fructose and mannose metabolism: 1, 1
- Methane metabolism: 1, 2
- Photosynthesis: 1, 0
- Respiratory chain: 1, 0
- Glycine, serine and threonine metabolism: 1, 2
- One carbon pool by folate: 1, 2
- Calvin cycle/Pentose phosphate pathway: 1, 0
- Glutathione metabolism: 1, 2
- Tyrosine metabolism: 1, 1
- Central Metabolism: 1, 1
- Fatty acid elongation: 1, 2
- Channel-type facilitator: 1, 4
- Murein Recycling: 1, 1
- Starch and sucrose metabolism: 1, 2
- Inositol phosphate metabolism: 1, 0
- 1 2 Propanediol Catabolism: 1, 0
- Nicotinate and nicotinamide metabolism: 1, 1
- Photorespiration/Glyoxylate Degredation: 1, 1
- Folate biosynthesis: 1, 1
- Starch metabolism: 1, 1
- Raffinose Metabolism: 1, 2
- Alanine, aspartate and glutamate metabolism: 1, 0
- SUCC transport: 1, 1
- Cofactor and Prosthetic Group Metabolism: 1, 2
- Glycine, serine, alanine, and threonine metabolism: 1, 1
- Thiamine metabolism: 1, 1
- Tryptophan metabolism: 1, 1
- Aminosugar metabolism: 1, 2

Biomass reaction Biomass reaction: 0.000215957 10-Formyltetrahydrofolate + 0.497466 L-Alanine + 0.000215957 S-Adenosyl-L-methionine + 0.286451 L-Arginine + 0.233442 L-Asparagine + 0.233442 L-Aspartate + 52.4155 ATP + 0.00504062 Calcium + 0.00504062 Chloride + 0.000557809 Coenzyme A + 9.68419e-05 Co2+ + 0.129292 CTP + 0.000686609 Cu2+ + 0.0886878 L-Cysteine + 0.0253397 DATP + 0.0261638 DCTP + 0.0261638 DGTP + 0.0253397 DTTP + 0.000215957 Flavin adenine dinucleotide oxidized + 0.00650293 Fe2+ + 0.00756142 Fe3+ + 0.254849 L-Glutamine + 0.254849 L-Glutamate + 0.59329 Glycine + 0.208303 GTP + 47.0666 H2O + 0.0917461 L-Histidine + 0.281354 L-Isoleucine + 0.189029 Potassium + 0.436303 L-Leucine + 0.332324 L-Lysine + 0.148832 L-Methionine + 0.00840103 Magnesium + 0.000215957 5,10-Methylenetetrahydrofolate + 0.000669178 Mn2+ + 9.68419e-05 Menaquinol 8 + 0.00177318 Nicotinamide adenine dinucleotide + 0.000432883 Nicotinamide adenine dinucleotide phosphate + 0.179414 L-Phenylalanine + 0.214074 L-Proline + 0.000215957 Pyridoxal 5'-phosphate + 0.000215957 Riboflavin + 0.208977 L-Serine + 0.004201 Sulfate + 0.000215957 5,6,7,8-Tetrahydrofolate + 0.000215957 Thiamine diphosphate + 0.245675 L-Threonine + 0.0550478 L-Tryptophan + 0.133541 L-Tyrosine + 0.0968419 Undecaprenyl-diphospho-N-acetylmuramoyl-(N-acetylglucosamine)-L-ala-D-glu-meso-2,6-diaminopimeloyl-D-ala-D-ala + 0.139553 UTP + 0.409798 L-Valine + 0.000330231 Zinc => 52.2462 ADP + 52.2462 H+ + 52.242 Phosphate + 0.749462 Diphosphate